methyl indole-3-acetate interconversion

Organism: Rosa multiflora
Source: RmultifloraCyc enzyme list, placed on PMN pathways by enzyme name (computationally predicted pathway/genome database)

Identifier: PWY0A-6303
Synonyms: MeIAA interconversion; Methyl IAA biosynthesis; MeIAA biosynthesis
Pathway class: Auxin Biosynthesis
Linked pathways: (indol-3-yl)acetate -> indole-3-acetate biosynthesis II
Evidence in the reference record: experimental
References: PMID 16169896, 18467465, 19369216

Summary (from the reference record of this pathway):
Indole-3-acetic acid (IAA) is an abundant form of the potent phytohormone auxin. It affects many aspects of plant growth and development and also participates in responses to biotic and abiotic stimuli [PMID 15749753, 18541211]. IAA can be conjugated to a number of small molecules, including sugars and amino acids and it can be modified with additional functional groups, including a methyl group. All of these additions, including methylation, can affect the biological activity and biochemical properties of this important hormone [PMID 15749753]. The biological relevance of methyl IAA (MeIAA) is still under investigation. The addition of a methyl group to IAA converts it from an acid to a nonpolar compound and should enable it to cross membranes more easily. [PMID 18467465]. Some experiments suggest that MeIAA is an inactive form of IAA [PMID 18467465]. On the other hand, several studies have shown that the exogenous application of MeIAA can cause auxin-like phenotypic changes in plants, and, in some cases, the phenotypes are even stronger than when IAA is applied directly [PMID 16169896, 17926040]. Therefore, if MeIAA is inactive, this suggests that plants must have adequate levels of MeIAA methylesterase activity to convert exogenously applied MeIAA to IAA. Endogenous MeIAA, like methyl salicylate [PMID 17916738], may be a transport form of the hormone that is moved from its site of production to a site of auxin activity and then transformed into active IAA by methylesterases [PMID 18467465]. MeIAA is difficult to detect in plants [PMID 16169896, 18467465], and this compound only accumulates at very low levels in Arabidopsis [PMID 18367217] however it has been observed in a number of plant species (catalogued in KNApSAcK). In addition, the phenotypic effects caused by changes the levels of IAMT or MES activity in plants argue that this pathway is important for normal plant growth and development [PMID 16169896, 18467465]. Additional work will be needed to clarify the biological role of MeIAA and to identify the taxonomic distribution of this pathway that can reversibly methylate an important regulator of plant growth, development, and environmental response. Please note: Neither MeIAA nor MeIAA methylesterase activity have been experimentally verified in Populus trichocarpa or Picea glauca even though both have active IAA methyltransferases [PMID 17499822, 19369216]. However, it seems likely that the back reaction occurs. Notably, Populus trichocarpa and other Picea species do have predicted proteins with high similarity to the MeIAA methylesterase from Arabidopsis.

Reaction steps:
1. S-adenosyl-L-methionine + (indol-3-yl)acetate => methyl (indol-3-yl)acetate + S-adenosyl-L-homocysteine (EC 2.1.1.278; RXN-9825)
   enzyme: indole-3-acetate carboxyl methyltransferase, encoded by RMU_SC0003051.1_G000007
   follows step 2
2. methyl (indol-3-yl)acetate + H2O => (indol-3-yl)acetate + methanol (EC 3.1.1.1; RXN0A-10711)
   enzyme: carboxylesterase, encoded by RMU_SC0013809.1_G000001, RMU_SSC0000442.1_G000026, RMU_SSC0000442.1_G000030, RMU_CO8485569.1_G000001, RMU_CO8492209.1_G000001, RMU_SC0014328.1_G000002, RMU_SC0000021.1_G000004, RMU_SC0000031.1_G000015, RMU_SC0000031.1_G000022, RMU_SC0000070.1_G000059, RMU_SC0015580.1_G000005, RMU_SC0015938.1_G000005, RMU_SC0016092.1_G000001, RMU_SC0000147.1_G000060, RMU_SC0005320.1_G000004, RMU_SC0005320.1_G000006, RMU_SC0005320.1_G000011, RMU_SC0005358.1_G000007, RMU_SC0000308.1_G000061, RMU_SC0017088.1_G000001, RMU_SC0017091.1_G000001, RMU_SC0017187.1_G000002, RMU_SC0017397.1_G000005, RMU_SC0005519.1_G000002, RMU_SC0005527.1_G000004, RMU_SC0005594.1_G000007, RMU_SC0005608.1_G000009, RMU_SC0000411.1_G000008, RMU_SC0005693.1_G000003, RMU_SC0005693.1_G000016, RMU_SC0005693.1_G000026, RMU_SC0005715.1_G000008, RMU_SC0000441.1_G000004, RMU_SC0005798.1_G000012, RMU_SC0005877.1_G000001, RMU_SC0005877.1_G000006, RMU_SC0005877.1_G000007, RMU_SC0000510.1_G000008, RMU_SC0000538.1_G000003, RMU_SC0006032.1_G000002, RMU_SC0006032.1_G000006, RMU_SC0006032.1_G000009, RMU_SC0000587.1_G000003, RMU_SC0006110.1_G000003, RMU_SC0006151.1_G000003, RMU_SC0000659.1_G000018, RMU_SC0000663.1_G000003, RMU_SC0000663.1_G000008, RMU_SC0000663.1_G000009, RMU_SC0000663.1_G000012, RMU_SC0000663.1_G000013, RMU_SC0000663.1_G000021, RMU_SC0000663.1_G000029, RMU_SC0000664.1_G000003, RMU_SC0000664.1_G000004, RMU_SC0000664.1_G000005, RMU_SC0000664.1_G000006, RMU_SC0000664.1_G000007, RMU_SC0000704.1_G000006, RMU_SC0000704.1_G000010, RMU_SC0000704.1_G000038, RMU_SC0000704.1_G000044, RMU_SC0006282.1_G000020, RMU_SC0006302.1_G000003, RMU_SC0000762.1_G000027, RMU_SC0000775.1_G000017, RMU_SC0000775.1_G000020, RMU_SC0000776.1_G000016, RMU_SC0000830.1_G000025, RMU_SC0021146.1_G000001, RMU_SC0021809.1_G000001, RMU_SC0022309.1_G000001, RMU_SC0006657.1_G000009, RMU_SC0006697.1_G000007, RMU_SC0023199.1_G000004, RMU_SC0001147.1_G000015, RMU_SC0001147.1_G000016, RMU_SC0001159.1_G000006, RMU_SC0001159.1_G000017, RMU_SC0001159.1_G000023, RMU_SC0001159.1_G000050, RMU_SC0006803.1_G000002, RMU_SC0001209.1_G000041, RMU_SC0001209.1_G000044, RMU_SC0001211.1_G000050, RMU_SC0006872.1_G000026, RMU_SC0024683.1_G000002, RMU_SC0006939.1_G000004, RMU_SC0006986.1_G000021, RMU_SC0027293.1_G000001, RMU_SC0007367.1_G000009, RMU_SC0007367.1_G000013, RMU_SC0007367.1_G000019, RMU_SC0001663.1_G000004, RMU_SC0001668.1_G000005, RMU_SC0029548.1_G000001, RMU_SC0001786.1_G000003, RMU_SC0001809.1_G000002, RMU_SC0001880.1_G000011, RMU_SC0001880.1_G000013, RMU_SC0001880.1_G000020, RMU_SC0001880.1_G000023, RMU_SC0001880.1_G000027, RMU_SC0035242.1_G000001, RMU_SC0035872.1_G000001, RMU_SC0001940.1_G000043, RMU_SC0037399.1_G000002, RMU_SC0002028.1_G000006, RMU_SC0002045.1_G000002, RMU_SC0007600.1_G000002, RMU_SC0002200.1_G000049, RMU_SC0007793.1_G000026, RMU_SC0042261.1_G000001, RMU_SC0002311.1_G000008, RMU_SC0002354.1_G000023, RMU_SC0007988.1_G000001, RMU_SC0002372.1_G000026, RMU_CO7991608.1_G000001, RMU_CO8002032.1_G000001, RMU_SC0008083.1_G000003, RMU_CO8014592.1_G000001, RMU_SC0002497.1_G000009, RMU_SC0002506.1_G000001, RMU_SC0002506.1_G000016, RMU_SC0002506.1_G000019, RMU_SC0008209.1_G000004, RMU_SC0008209.1_G000007, RMU_SC0008229.1_G000003, RMU_SC0008229.1_G000007, RMU_SC0008229.1_G000008, RMU_SC0008229.1_G000009, RMU_SC0008229.1_G000010, RMU_CO8055184.1_G000001, RMU_SC0002709.1_G000035, RMU_SC0008453.1_G000013, RMU_SC0002755.1_G000008, RMU_SC0002800.1_G000016, RMU_CO8108364.1_G000001, RMU_SC0008622.1_G000011, RMU_CO8112460.1_G000001, RMU_SC0008697.1_G000004, RMU_SC0002993.1_G000009, RMU_SC0003047.1_G000001, RMU_SC0003078.1_G000007, RMU_SC0003092.1_G000049, RMU_SC0003133.1_G000001, RMU_CO8154512.1_G000001, RMU_SC0009002.1_G000003, RMU_SC0009002.1_G000004, RMU_SC0003188.1_G000037, RMU_SC0009002.1_G000008, RMU_SC0003337.1_G000036, RMU_SC0003393.1_G000010, RMU_CO8201470.1_G000001, RMU_SC0009395.1_G000014, RMU_SC0009395.1_G000016, RMU_SC0009395.1_G000019, RMU_SC0009395.1_G000026, RMU_SC0009395.1_G000028, RMU_SC0009395.1_G000040, RMU_SC0003510.1_G000028, RMU_SC0003627.1_G000015, RMU_SC0009599.1_G000008, RMU_CO8245087.1_G000001, RMU_CO8259259.1_G000001, RMU_CO8274775.1_G000001, RMU_CO8306661.1_G000001, RMU_SC0010616.1_G000010, RMU_SC0010616.1_G000022, RMU_CO8313269.1_G000001, RMU_SC0010616.1_G000023, RMU_SC0010616.1_G000025, RMU_SC0004217.1_G000002, RMU_SC0010661.1_G000002, RMU_CO8316237.1_G000001, RMU_SC0010907.1_G000001, RMU_CO8322479.1_G000001, RMU_SC0011038.1_G000002, RMU_SC0004691.1_G000004, RMU_CO8353483.1_G000001, RMU_SSC0000010.1_G000006, RMU_SSC0000010.1_G000008, RMU_SSC0000010.1_G000011, RMU_SC0011875.1_G000004, RMU_SC0011875.1_G000006, RMU_SC0011875.1_G000008, RMU_SC0011875.1_G000009, RMU_SSC0000025.1_G000001, RMU_CO8366243.1_G000001, RMU_SSC0000038.1_G000016, RMU_SC0004897.1_G000006, RMU_SC0004897.1_G000008, RMU_SSC0000066.1_G000013, RMU_SC0004926.1_G000001, RMU_SC0004926.1_G000002, RMU_SC0004926.1_G000008, RMU_SC0004940.1_G000008, RMU_SC0004965.1_G000005, RMU_SSC0000116.1_G000036, RMU_SSC0000116.1_G000037, RMU_SC0005070.1_G000006, RMU_CO8384813.1_G000001, RMU_SSC0000213.1_G000009, RMU_SSC0000259.1_G000018, RMU_CO8404235.1_G000001, RMU_SC0012773.1_G000001, RMU_CO8407447.1_G000001, RMU_SSC0000341.1_G000009, RMU_CO8446773.1_G000001, RMU_SC0013424.1_G000007, RMU_SSC0000409.1_G000028, RMU_SC0013615.1_G000002
   enzyme: Carboxylesterase, encoded by RMU_SC0000112.1_G000011, RMU_SC0000112.1_G000026, RMU_SC0016601.1_G000009, RMU_SC0018426.1_G000004, RMU_SC0019524.1_G000006, RMU_SC0006774.1_G000015, RMU_SC0001720.1_G000016, RMU_SC0002081.1_G000001, RMU_SC0008757.1_G000010, RMU_SSC0000226.1_G000015, RMU_SSC0000419.1_G000007

Genes (224): RMU_SC0003051.1_G000007, RMU_SC0013809.1_G000001, RMU_SSC0000442.1_G000026, RMU_SSC0000442.1_G000030, RMU_CO8485569.1_G000001, RMU_CO8492209.1_G000001, RMU_SC0014328.1_G000002, RMU_SC0000021.1_G000004, RMU_SC0000031.1_G000015, RMU_SC0000031.1_G000022, RMU_SC0000070.1_G000059, RMU_SC0015580.1_G000005, RMU_SC0000112.1_G000011, RMU_SC0015938.1_G000005, RMU_SC0000112.1_G000026, RMU_SC0016092.1_G000001, RMU_SC0000147.1_G000060, RMU_SC0016601.1_G000009, RMU_SC0005320.1_G000004, RMU_SC0005320.1_G000006, RMU_SC0005320.1_G000011, RMU_SC0005358.1_G000007, RMU_SC0000308.1_G000061, RMU_SC0017088.1_G000001, RMU_SC0017091.1_G000001, RMU_SC0017187.1_G000002, RMU_SC0017397.1_G000005, RMU_SC0005519.1_G000002, RMU_SC0005527.1_G000004, RMU_SC0005594.1_G000007, RMU_SC0005608.1_G000009, RMU_SC0000411.1_G000008, RMU_SC0005693.1_G000003, RMU_SC0005693.1_G000016, RMU_SC0005693.1_G000026, RMU_SC0005715.1_G000008, RMU_SC0000441.1_G000004, RMU_SC0005798.1_G000012, RMU_SC0005877.1_G000001, RMU_SC0005877.1_G000006, RMU_SC0005877.1_G000007, RMU_SC0018426.1_G000004, RMU_SC0000510.1_G000008, RMU_SC0000538.1_G000003, RMU_SC0006032.1_G000002, RMU_SC0006032.1_G000006, RMU_SC0006032.1_G000009, RMU_SC0000587.1_G000003, RMU_SC0006110.1_G000003, RMU_SC0006151.1_G000003, RMU_SC0000659.1_G000018, RMU_SC0019524.1_G000006, RMU_SC0000663.1_G000003, RMU_SC0000663.1_G000008, RMU_SC0000663.1_G000009, RMU_SC0000663.1_G000012, RMU_SC0000663.1_G000013, RMU_SC0000663.1_G000021, RMU_SC0000663.1_G000029, RMU_SC0000664.1_G000003, RMU_SC0000664.1_G000004, RMU_SC0000664.1_G000005, RMU_SC0000664.1_G000006, RMU_SC0000664.1_G000007, RMU_SC0000704.1_G000006, RMU_SC0000704.1_G000010, RMU_SC0000704.1_G000038, RMU_SC0000704.1_G000044, RMU_SC0006282.1_G000020, RMU_SC0006302.1_G000003, RMU_SC0000762.1_G000027, RMU_SC0000775.1_G000017, RMU_SC0000775.1_G000020, RMU_SC0000776.1_G000016, RMU_SC0000830.1_G000025, RMU_SC0021146.1_G000001, RMU_SC0021809.1_G000001, RMU_SC0022309.1_G000001, RMU_SC0006657.1_G000009, RMU_SC0006697.1_G000007, RMU_SC0023199.1_G000004, RMU_SC0006774.1_G000015, RMU_SC0001147.1_G000015, RMU_SC0001147.1_G000016, RMU_SC0001159.1_G000006, RMU_SC0001159.1_G000017, RMU_SC0001159.1_G000023, RMU_SC0001159.1_G000050, RMU_SC0006803.1_G000002, RMU_SC0001209.1_G000041, RMU_SC0001209.1_G000044, RMU_SC0001211.1_G000050, RMU_SC0006872.1_G000026, RMU_SC0024683.1_G000002, RMU_SC0006939.1_G000004, RMU_SC0006986.1_G000021, RMU_SC0027293.1_G000001, RMU_SC0007367.1_G000009, RMU_SC0007367.1_G000013, RMU_SC0007367.1_G000019, RMU_SC0001663.1_G000004, RMU_SC0001668.1_G000005, RMU_SC0029548.1_G000001, RMU_SC0001720.1_G000016, RMU_SC0001786.1_G000003, RMU_SC0001809.1_G000002, RMU_SC0001880.1_G000011, RMU_SC0001880.1_G000013, RMU_SC0001880.1_G000020, RMU_SC0001880.1_G000023, RMU_SC0001880.1_G000027, RMU_SC0035242.1_G000001, RMU_SC0035872.1_G000001, RMU_SC0001940.1_G000043, RMU_SC0037399.1_G000002, RMU_SC0002028.1_G000006, RMU_SC0002045.1_G000002, RMU_SC0002081.1_G000001, RMU_SC0007600.1_G000002, RMU_SC0002200.1_G000049, RMU_SC0007793.1_G000026, RMU_SC0042261.1_G000001, RMU_SC0002311.1_G000008, RMU_SC0002354.1_G000023, RMU_SC0007988.1_G000001, RMU_SC0002372.1_G000026, RMU_CO7991608.1_G000001, RMU_CO8002032.1_G000001, RMU_SC0008083.1_G000003, RMU_CO8014592.1_G000001, RMU_SC0002497.1_G000009, RMU_SC0002506.1_G000001, RMU_SC0002506.1_G000016, RMU_SC0002506.1_G000019, RMU_SC0008209.1_G000004, RMU_SC0008209.1_G000007, RMU_SC0008229.1_G000003, RMU_SC0008229.1_G000007, RMU_SC0008229.1_G000008, RMU_SC0008229.1_G000009, RMU_SC0008229.1_G000010, RMU_CO8055184.1_G000001, RMU_SC0002709.1_G000035, RMU_SC0008453.1_G000013, RMU_SC0002755.1_G000008, RMU_SC0002800.1_G000016, RMU_CO8108364.1_G000001, RMU_SC0008622.1_G000011, RMU_CO8112460.1_G000001, RMU_SC0008697.1_G000004, RMU_SC0002993.1_G000009, RMU_SC0008757.1_G000010, RMU_SC0003047.1_G000001, RMU_SC0003078.1_G000007, RMU_SC0003092.1_G000049, RMU_SC0003133.1_G000001, RMU_CO8154512.1_G000001, RMU_SC0009002.1_G000003, RMU_SC0009002.1_G000004, RMU_SC0003188.1_G000037, RMU_SC0009002.1_G000008, RMU_SC0003337.1_G000036, RMU_SC0003393.1_G000010, RMU_CO8201470.1_G000001, RMU_SC0009395.1_G000014, RMU_SC0009395.1_G000016, RMU_SC0009395.1_G000019, RMU_SC0009395.1_G000026, RMU_SC0009395.1_G000028, RMU_SC0009395.1_G000040, RMU_SC0003510.1_G000028, RMU_SC0003627.1_G000015, RMU_SC0009599.1_G000008, RMU_CO8245087.1_G000001, RMU_CO8259259.1_G000001, RMU_CO8274775.1_G000001, RMU_CO8306661.1_G000001, RMU_SC0010616.1_G000010, RMU_SC0010616.1_G000022, RMU_CO8313269.1_G000001, RMU_SC0010616.1_G000023, RMU_SC0010616.1_G000025, RMU_SC0004217.1_G000002, RMU_SC0010661.1_G000002, RMU_CO8316237.1_G000001, RMU_SC0010907.1_G000001, RMU_CO8322479.1_G000001, RMU_SC0011038.1_G000002, RMU_SC0004691.1_G000004, RMU_CO8353483.1_G000001, RMU_SSC0000010.1_G000006, RMU_SSC0000010.1_G000008, RMU_SSC0000010.1_G000011, RMU_SC0011875.1_G000004, RMU_SC0011875.1_G000006, RMU_SC0011875.1_G000008, RMU_SC0011875.1_G000009, RMU_SSC0000025.1_G000001, RMU_CO8366243.1_G000001, RMU_SSC0000038.1_G000016, RMU_SC0004897.1_G000006, RMU_SC0004897.1_G000008, RMU_SSC0000066.1_G000013, RMU_SC0004926.1_G000001, RMU_SC0004926.1_G000002, RMU_SC0004926.1_G000008, RMU_SC0004940.1_G000008, RMU_SC0004965.1_G000005, RMU_SSC0000116.1_G000036, RMU_SSC0000116.1_G000037, RMU_SC0005070.1_G000006, RMU_CO8384813.1_G000001, RMU_SSC0000213.1_G000009, RMU_SSC0000226.1_G000015, RMU_SSC0000259.1_G000018, RMU_CO8404235.1_G000001, RMU_SC0012773.1_G000001, RMU_CO8407447.1_G000001, RMU_SSC0000341.1_G000009, RMU_CO8446773.1_G000001, RMU_SC0013424.1_G000007, RMU_SSC0000409.1_G000028, RMU_SSC0000419.1_G000007, RMU_SC0013615.1_G000002
